Iron-sulfur cluster biosynthesis in Penicillium oxalicum 114-2

Class: Cofactor biosynthesis. Proteins placed by automatic annotation (unreviewed entries).

Other members. Genes: PDE_06133 (S8AXU4)
